Organism: Chryseobacterium lacus. Proteins placed by automatic annotation (unreviewed entries).

Sub-pathway: CDP-diacylglycerol from sn-glycerol 3-phosphate
Step 3 of 3: phosphatidate cytidylyltransferase (EC 2.7.7.41). Genes: DQ356_04425 (A0A368MZK2)
  a 1,2-diacyl-sn-glycero-3-phosphate + CTP + H(+) = a CDP-1,2-diacyl-sn-glycerol + diphosphate [RHEA:16229]

Pathway: CDP-diacylglycerol biosynthesis (phospholipid metabolism) in Chryseobacterium lacus.
